L-lysine biosynthesis via DAP pathway in Roseobacter denitrificans OCh 114

Class: Amino-acid biosynthesis. Proteins placed by automatic annotation (unreviewed entries).

Sub-pathway: (S)-tetrahydrodipicolinate from L-aspartate
Step 1 of 4: aspartate kinase (EC 2.7.2.4). Genes: RD1_2157 (Q167U1)
  L-aspartate + ATP = 4-phospho-L-aspartate + ADP [RHEA:23776]
Step 2 of 4: aspartate-semialdehyde dehydrogenase (EC 1.2.1.11). Genes: asd (RD1_0306, Q16DB3)
  L-aspartate 4-semialdehyde + phosphate + NADP(+) = 4-phospho-L-aspartate + NADPH + H(+) [RHEA:24284]

Sub-pathway: DL-2,6-diaminopimelate from LL-2,6-diaminopimelate
Step 1 of 1: diaminopimelate epimerase (EC 5.1.1.7). Genes: dapF (RD1_0813, Q16C03)
  (2S,6S)-2,6-diaminopimelate = meso-2,6-diaminopimelate [RHEA:15393]

Sub-pathway: L-lysine from DL-2,6-diaminopimelate
Step 1 of 1: diaminopimelate decarboxylase (EC 4.1.1.20). Genes: lysA (RD1_1595, Q169X1)
  meso-2,6-diaminopimelate + H(+) = L-lysine + CO2 [RHEA:15101]
